A KEGG organism pathway
Organism: Kaistella daneshvariae (Prokaryotes > Bacteria > Bacteroidota > Kaistella)
Derived from the reference map by orthology, which does not show that the pathway is active here.
Only part of this genome's gene assignments is listed here.

Genes
  dnaK (EIB71_07135): molecular chaperone DnaK [K04043]
  groL (EIB71_05950): chaperonin GroEL [K04077; EC 5.6.1.7]
  htpG (EIB71_05855): molecular chaperone HtpG [K04079]

Name of this pathway: Integrated stress response (ISR) signaling pathway - Kaistella daneshvariae
KEGG pathway kda04156
Class: Cellular Processes > Cell growth and death
